L-alanine degradation via dehydrogenase pathway in Bacteroides intestinalis

Class: Amino-acid degradation. Proteins placed by automatic annotation (unreviewed entries).

Sub-pathway: NH(3) and pyruvate from L-alanine
Step 1 of 1: alanine dehydrogenase (EC 1.4.1.1). Genes: ald (EAJ06_16410, A0A415A1W5)
  L-alanine + NAD(+) + H2O = pyruvate + NH4(+) + NADH + H(+) [RHEA:18405]
